Glutamate metabolism in Propionispora vibrioides DSM 13305
Subsystem of EMBL GEMs Propionispora vibrioides DSM 13305, a genome-scale metabolic model of Propionispora vibrioides DSM 13305. It holds 5 reactions and 6 genes.
The model file names no subsystems; reactions are grouped by the subsystem or pathway that their identifiers have in BiGG, VMH, KEGG or MetaCyc, so a group may be only a fragment of its pathway.

reaction | equation | compartment | EC | gene rule | PMID
Glutaminase | L-Glutamine + H2O → L-Glutamate + Ammonium | periplasm | 6.3.5.5 | WP_091747614.1 | -
Glutamine synthetase | ATP + L-Glutamate + Ammonium → ADP + L-Glutamine + H+ + Phosphate | cytosol | 6.3.1.2 | WP_091743347.1 or WP_091743348.1 | -
Glutaminase | L-Glutamine + H2O → L-Glutamate + Ammonium | cytosol | 6.3.5.5 | WP_091747614.1 | -
Glutamate dehydrogenase (NADP) | L-Glutamate + H2O + NADP+ ⇌ 2-Oxoglutarate + H+ + NADPH + Ammonium | cytosol | 1.4.1.4 | WP_091750720.1 | -
Glutamate synthase (NADPH) | 2-Oxoglutarate + L-Glutamine + H+ + NADPH → 2 L-Glutamate + NADP+ | cytosol | 1.4.1.13 | WP_091750263.1 and WP_091752281.1 | -